Other glycan degradation - Rhizobium croatiense
KEGG pathway rct00511
Organism: Rhizobium croatiense (Prokaryotes > Bacteria > Alphaproteobacteria > Rhizobium)
Projected from a reference pathway through KEGG orthologs, so not all of it need apply to this organism.
Class: Metabolism > Glycan biosynthesis and metabolism

Genes
- PYR68_17120: glycoside hydrolase family 2 TIM barrel-domain containing protein [K01190; EC 3.2.1.23]
- PYR68_17025: family 20 glycosylhydrolase [K12373; EC 3.2.1.52]
- PYR68_10625: glycoside hydrolase family 2 protein [K01192; EC 3.2.1.25]
- PYR68_19240: glycoside hydrolase family 2 protein [K01192; EC 3.2.1.25]
